Pathway: Ascorbate and aldarate metabolism - Staphylococcus edaphicus
KEGG pathway seda00053
Organism: Staphylococcus edaphicus (Prokaryotes > Bacteria > Bacilli > Staphylococcus)
The steps and any description are KEGG's general ones. This genome's genes are matched to them by orthology.
Class: Metabolism > Carbohydrate metabolism

[Reactions]
beta-D-Glucuronoside => D-Glucuronate. H2O + beta-D-Glucuronoside <=> D-Glucuronate + Alcohol (R01478, EC 3.2.1.31). Catalysed by beta-glucuronidase: uidA (MNY58_02225).
Ascorbate => L-Ascorbate 6-phosphate. Protein N(pi)-phospho-L-histidine + Ascorbate <=> Protein histidine + L-Ascorbate 6-phosphate (R07671, EC 2.7.1.194). Catalysed by ascorbate PTS system EIIA or EIIAB component: MNY58_01400; ascorbate PTS system EIIB component: MNY58_01405; ascorbate PTS system EIIC component: MNY58_01410.
D-Glucuronolactone <=> D-Glucarate. D-Glucuronolactone + NAD+ + 2 H2O <=> D-Glucarate + NADH + H+ (R02957, EC 1.2.1.3). Catalysed by aldehyde dehydrogenase (NAD+): MNY58_04085.
2,5-Dioxopentanoate <=> 2-Oxoglutarate. 2,5-Dioxopentanoate + NADP+ + H2O <=> 2-Oxoglutarate + NADPH + H+ (R00264, EC 1.2.1.3). Catalysed by aldehyde dehydrogenase (NAD+): MNY58_04085.
